A KEGG organism pathway
Organism: Candidatus Pelagibacter ubique (Prokaryotes > Bacteria > Alphaproteobacteria > Pelagibacter)
Projected from a reference pathway through KEGG orthologs, so not all of it need apply to this organism.
Only part of this genome's gene assignments is listed here.

[Reaction sequence 1]
Step 1: D-Fructose 6-phosphate + D-Glyceraldehyde 3-phosphate <=> D-Erythrose 4-phosphate + D-Xylulose 5-phosphate (R01067, EC 2.2.1.1). Catalysed by transketolase: tktC (SAR11_0536), tktN (SAR11_0537), tktB (SAR11_0587).
Step 2: D-Erythrose 4-phosphate + D-Fructose 6-phosphate <=> Sedoheptulose 7-phosphate + D-Glyceraldehyde 3-phosphate. Sedoheptulose 7-phosphate + D-Glyceraldehyde 3-phosphate <=> D-Erythrose 4-phosphate + D-Fructose 6-phosphate (R08575, EC 2.2.1.2). Catalysed by transaldolase: tal (SAR11_0577).
Step 3: Sedoheptulose 7-phosphate + D-Glyceraldehyde 3-phosphate <=> D-Ribose 5-phosphate + D-Xylulose 5-phosphate (R01641, EC 2.2.1.1). Catalysed by transketolase: tktC, tktN, tktB.
Step 4: D-Xylulose 5-phosphate <=> D-Ribulose 5-phosphate. D-Ribulose 5-phosphate <=> D-Xylulose 5-phosphate (R01529, EC 5.1.3.1). Catalysed by ribulose-phosphate 3-epimerase: rpe (SAR11_0317).
Step 5: D-Ribulose 5-phosphate <=> D-Ribose 5-phosphate. D-Ribose 5-phosphate <=> D-Ribulose 5-phosphate (R01056, EC 5.3.1.6). Catalysed by ribose 5-phosphate isomerase B: rpiB (SAR11_1049).

[Reaction sequence 2 (genes listed for only part of it)]
Step 1: beta-D-Glucose 6-phosphate => D-Glucono-1,5-lactone 6-phosphate. Reaction R02736 or R10907.
Step 2: D-Glucono-1,5-lactone 6-phosphate => 6-Phospho-D-gluconate. Reaction R02035.
Step 3: 6-Phospho-D-gluconate => D-Ribulose 5-phosphate. Reaction R01528 or R10221.
Step 4: D-Ribulose 5-phosphate <=> D-Xylulose 5-phosphate. Reaction R01529 (rpe), as in step 4 of reaction sequence 1.
Step 5: From the product of step 3: D-Ribulose 5-phosphate <=> D-Ribose 5-phosphate. Reaction R01056 (rpiB), as in step 5 of reaction sequence 1.
Step 6: D-Ribose 5-phosphate + D-Xylulose 5-phosphate <=> Sedoheptulose 7-phosphate + D-Glyceraldehyde 3-phosphate. Reaction R01641 (tktC, tktN, tktB), as in step 3 of reaction sequence 1.
Step 7: Sedoheptulose 7-phosphate + D-Glyceraldehyde 3-phosphate <=> D-Erythrose 4-phosphate + D-Fructose 6-phosphate. Reaction R08575 (tal), as in step 2 of reaction sequence 1.
Step 8: D-Erythrose 4-phosphate + D-Xylulose 5-phosphate <=> D-Fructose 6-phosphate + D-Glyceraldehyde 3-phosphate. Reaction R01067 (tktC, tktN, tktB), as in step 1 of reaction sequence 1.
Step 9: D-Fructose 6-phosphate <=> alpha-D-Glucose 6-phosphate. alpha-D-Glucose 6-phosphate <=> D-Fructose 6-phosphate (R13199, EC 5.3.1.9). Catalysed by glucose-6-phosphate isomerase: pgi (SAR11_0155).
Step 10: alpha-D-Glucose 6-phosphate <=> beta-D-Glucose 6-phosphate (R02739, EC 5.3.1.9). Catalysed by glucose-6-phosphate isomerase: pgi.

[Further reactions]
  D-Fructose 1,6-bisphosphate <=> D-Glyceraldehyde 3-phosphate. D-Fructose 1,6-bisphosphate <=> Glycerone phosphate + D-Glyceraldehyde 3-phosphate (R01068, EC 4.1.2.13). Catalysed by fructose-bisphosphate aldolase, class I: fbaB (SAR11_0584).
  D-Ribose 5-phosphate <=> 5-Phospho-alpha-D-ribose 1-diphosphate. ATP + D-Ribose 5-phosphate <=> AMP + 5-Phospho-alpha-D-ribose 1-diphosphate (R01049, EC 2.7.6.1). Catalysed by ribose-phosphate pyrophosphokinase: prsA (SAR11_0094).
  D-Fructose 1,6-bisphosphate => D-Fructose 6-phosphate. D-Fructose 1,6-bisphosphate + H2O <=> D-Fructose 6-phosphate + Orthophosphate (R00762, EC 3.1.3.11). Catalysed by fructose-1,6-bisphosphatase II / sedoheptulose-1,7-bisphosphatase: glpX (SAR11_1009).
  alpha-D-Glucose 6-phosphate <=> beta-D-Fructose 6-phosphate (R02740, EC 5.3.1.9). Catalysed by glucose-6-phosphate isomerase: pgi.
  alpha-D-Ribose 1-phosphate <=> D-Ribose 5-phosphate (R01057, EC 5.4.2.2). Catalysed by phosphomannomutase / phosphoglucomutase: manB (SAR11_1160).

This pathway is Pentose phosphate pathway - Candidatus Pelagibacter ubique.
KEGG pathway pub00030
Class: Metabolism > Carbohydrate metabolism

[Modules complete in this genome]
  PRPP biosynthesis, ribose-5P => PRPP (M00005)
  Pentose phosphate pathway, non-oxidative phase, fructose-6P => ribose-5P (M00007)
